L-tryptophan degradation VI (via tryptamine)

Organism: Musa acuminata
Source: BananaCyc enzyme list, placed on PMN pathways by enzyme name (computationally predicted pathway/genome database)

Reactions in order:
1. L-tryptophan + H+ => tryptamine + CO2 (EC 4.1.1.28, 4.1.1.105; AROMATIC-L-AMINO-ACID-DECARBOXYLASE-RXN)
   enzyme: L-tryptophan decarboxylase, encoded by MA09_G30620
2. tryptamine + H2O + dioxygen => ammonium + (indol-3-yl)acetaldehyde + hydrogen peroxide (EC 1.4.3.4; RXN-1401)
   no enzyme is linked to this step in the database
3. (indol-3-yl)acetaldehyde + dioxygen + H2O => H+ + (indol-3-yl)acetate + hydrogen peroxide (EC 1.2.3.7; INDOLE-3-ACETALDEHYDE-OXIDASE-RXN)
   enzyme: (indol-3-yl)acetaldehyde:oxygen oxidoreductase, encoded by MA09_G10080, MA09_G10100

Genes (3): MA09_G30620, MA09_G10080, MA09_G10100

Identifier: PWY-3181
Pathway class: Alkaloid Biosynthesis; Nitrogen-Containing Secondary Compound Biosynthesis; L-tryptophan Degradation
Linked pathways: tryptamine -> tryptamine + secologanin <=> 3-α(S)-strictosidine + H2O
Evidence in the reference record: experimental
References: PMID 4036551

Summary (from the reference record of this pathway):
Tryptamine is an important molecule in eukaryotes. In mammals, tryptamine is an endogenous neuroactive metabolite of tryptophan, with behavioral, physiological and pharmacological effects [PMID 8098507]. In plants, tryptamine is a merging point of primary and secondary metabolism. Tryptamine, which is derived from tryptophan by the action of tryptophan decarboxylase, provides the indole unit of monoterpenoid-indole and derived alkaloids, many of which are psychoactive [PMID 8868227, 9490777]. Tryptophan decarboxylase has been cloned from Catharanthus roseus, and overexpressed in Nicotiana tabacum; it resulted in high tryptamine levels, and resistance to whitefly [PMID 12228625]. The pathway is widely spread in plants and fungi [PMID 8868227], but little information is available about tryptamine in bacterial metabolism. Mitoma and Udenfriend [PMID 14423022] have demonstrated that strains of Streptococcus faecalis possess tryptophan decarboxylase activity, transforming tryptophan to tryptamine. However, since their enzyme preparation also had tyrosine and phenylalanine decarboxylase activity, and taking into account the very high Km that enzyme had for tryptophan (13 mM), they were not sure whether tryptophan decarboxylation in that organism was a result of a distinct enzyme or an activity of aromatic L-amino acid decarboxylase (EC 4.1.1.28). Perley and Stowe [PMID 4960870] demonstrated production of tryptamine from tryptophan by Bacillus cereus strain KVT. The enzyme required pyridoxal phosphate as a cofactor, and had an optimum pH of 8.0. Buki et al [PMID 4036551] isolated and partially purified a tryptophan decarboxylase from another Bacillus strain. Nakazawa et al detected an aromatic L-amino acid decarboxylase in several bacterial species, which was highly active against tryptophan, forming tryptamine [PMID 4441405]. The highest activity was detected in several Micrococcus species. The carboxylase was produced constitutively, but was repressed by high concentrations of tryptamine. It has been suggested that the soil bacterium Azospirillum brasilense, which lives in association with the roots of grasses and cereals, possesses a pathway for the production of IAA from tryptophan via tryptamine [PMID 11129057]. The organism was able to convert tryptamine, which was added to the growth medium, to IAA, but no enzyme has been identified.
